A KEGG organism pathway
Organism: Aliiphycobium algicola (Prokaryotes > Bacteria > Alphaproteobacteria > Aliiphycobium)
Genes are placed on KEGG's reference pathway by orthology. The organism may not use every step.
Only part of this genome's gene assignments is listed here.

Genes
* rpoB (U5922_011855): DNA-directed RNA polymerase subunit beta [K03043; EC 2.7.7.6]
* rpoC (U5922_011850): DNA-directed RNA polymerase subunit beta' [K03046; EC 2.7.7.6]
* rpoZ (U5922_011595): DNA-directed RNA polymerase subunit omega [K03060; EC 2.7.7.6]

The pathway described above: RNA polymerase - Aliiphycobium algicola
KEGG pathway aalc03020
Class: Genetic Information Processing > Transcription
